Pathway: Protein export - Tuanshanicoccus lijuaniae
KEGG pathway tlj03060
Organism: Tuanshanicoccus lijuaniae (Prokaryotes > Bacteria > Bacilli > Tuanshanicoccus)
Genes are placed on KEGG's reference pathway by orthology. The organism may not use every step.
Only part of this genome's gene assignments is listed here.
Class: Genetic Information Processing > Folding, sorting and degradation

[Genes]
secE (I4Q36_00265): preprotein translocase subunit SecE [K03073]
secG (I4Q36_07130): preprotein translocase subunit SecG [K03075]
secY (I4Q36_00790): preprotein translocase subunit SecY [K03076]
lepB (I4Q36_00950): signal peptidase I [K03100; EC 3.4.21.89]
lepB (I4Q36_00955): signal peptidase I [K03100; EC 3.4.21.89]
lepB (I4Q36_02330): signal peptidase I [K03100; EC 3.4.21.89]
lepB (I4Q36_05895): signal peptidase I [K03100; EC 3.4.21.89]
lspA (I4Q36_05575): signal peptidase II [K03101; EC 3.4.23.36]
ffh (I4Q36_01465): signal recognition particle subunit SRP54 [K03106; EC 3.6.5.4]
ftsY (I4Q36_05590): fused signal recognition particle receptor [K03110]
yajC (I4Q36_04725): preprotein translocase subunit YajC [K03210]
yajC (I4Q36_09005): preprotein translocase subunit YajC [K03210]
yidC (I4Q36_04445): YidC/Oxa1 family membrane protein insertase [K03217]
yidC (I4Q36_10440): YidC/Oxa1 family membrane protein insertase [K03217]
